One subsystem of EMBL GEMs Mycobacterium flavescens M6, a genome-scale metabolic model of Mycobacterium flavescens M6: 83 reactions and 22 genes.
The model file names no subsystems; reactions are grouped by the subsystem or pathway that their identifiers have in BiGG, VMH, KEGG or MetaCyc, so a group may be only a fragment of its pathway.

1. Aldose reductase (acetol)
   Acetol + H+ + NADH => (R)-Propane-1,2-diol + NAD+  (cytosol)

2. Lysophospholipase L2 (2-acylglycerophosphotidate, n-C12:0), EC 3.1.1.5
   2-dodecanoyl-sn-glycerol 3-phosphate + H2O => Dodecanoate (n-C12:0) + Glycerol 3-phosphate + 2 H+  (cytosol)

3. 2-acyl-glycerophospho-ethanolamine acyltransferase (n-C12:0)
   2-Acyl-sn-glycero-3-phosphoethanolamine (n-C12:0) + ATP + Dodecanoate (n-C12:0) => AMP + Phosphatidylethanolamine (didodecanoyl, n-C12:0) + Diphosphate  (cytosol)
   Genes: WP_069412650.1

4. 2-acyl-glycerophospho-glycerol acyltransferase (n-C12:0)
   2-Acyl-sn-glycero-3-phosphoglycerol (n-C12:0) + ATP + Dodecanoate (n-C12:0) => AMP + Phosphatidylglycerol (didodecanoyl, n-C12:0) + Diphosphate  (cytosol)
   Genes: WP_069412650.1

5. Glycerol-3-phosphate acyltransferase (C12:0), EC 2.3.1.15
   Dodecanoyl-ACP (n-C12:0ACP) + Glycerol 3-phosphate => 1-dodecanoyl-sn-glycerol 3-phosphate + Acyl carrier protein  (cytosol)

6. 1-tetradecanoyl-sn-glycerol 3-phosphate O-acyltransferase (n-C12:0), EC 2.3.1.51
   1-dodecanoyl-sn-glycerol 3-phosphate + Dodecanoyl-ACP (n-C12:0ACP) => Acyl carrier protein + 1,2-didodecanoyl-sn-glycerol 3-phosphate  (cytosol)
   Genes: WP_069411759.1

7. Phosphatidate phosphatase (n-C12:0)
   H2O + 1,2-didodecanoyl-sn-glycerol 3-phosphate => 1,2-Diacyl-sn-glycerol (didodecanoyl, n-C12:0) + Phosphate  (cytosol)

8. Diacylglycerol kinase (n-C12:0)
   1,2-Diacyl-sn-glycerol (didodecanoyl, n-C12:0) + ATP => ADP + H+ + 1,2-didodecanoyl-sn-glycerol 3-phosphate  (cytosol)
   Genes: WP_069415943.1

9. Glycerol-3-phosphate acyltransferase (C14:0), EC 2.3.1.15
   Glycerol 3-phosphate + Myristoyl-ACP (n-C14:0ACP) => 1-tetradecanoyl-sn-glycerol 3-phosphate + Acyl carrier protein  (cytosol)

10. 1-tetradecanoyl-sn-glycerol 3-phosphate O-acyltransferase (n-C14:0), EC 2.3.1.51
   1-tetradecanoyl-sn-glycerol 3-phosphate + Myristoyl-ACP (n-C14:0ACP) => Acyl carrier protein + 1,2-ditetradecanoyl-sn-glycerol 3-phosphate  (cytosol)
   Genes: WP_069411759.1

11. Phosphatidate phosphatase (n-C14:0)
   H2O + 1,2-ditetradecanoyl-sn-glycerol 3-phosphate => 1,2-Diacyl-sn-glycerol (ditetradecanoyl, n-C14:0) + Phosphate  (cytosol)

12. Diacylglycerol kinase (n-C14:0)
   1,2-Diacyl-sn-glycerol (ditetradecanoyl, n-C14:0) + ATP => ADP + H+ + 1,2-ditetradecanoyl-sn-glycerol 3-phosphate  (cytosol)
   Genes: WP_069415943.1

13. Glycerol-3-phosphate acyltransferase (C14:1), EC 2.3.1.15
   Glycerol 3-phosphate + Cis-tetradec-7-enoyl-[acyl-carrier protein] (n-C14:1) => 1-tetradec-7-enoyl-sn-glycerol 3-phosphate + Acyl carrier protein  (cytosol)

14. 1-tetradec-7-enoyl-sn-glycerol 3-phosphate O-acyltransferase (n-C14:1), EC 2.3.1.51
   1-tetradec-7-enoyl-sn-glycerol 3-phosphate + Cis-tetradec-7-enoyl-[acyl-carrier protein] (n-C14:1) => Acyl carrier protein + 1,2-ditetradec-7-enoyl-sn-glycerol 3-phosphate  (cytosol)
   Genes: WP_069411759.1

15. Glycerol-3-phosphate acyltransferase (C16:0), EC 2.3.1.15
   Glycerol 3-phosphate + Palmitoyl-ACP (n-C16:0ACP) => 1-hexadecanoyl-sn-glycerol 3-phosphate + Acyl carrier protein  (cytosol)
   Genes: WP_069413011.1

16. 1-hexadecanoyl-sn-glycerol 3-phosphate O-acyltransferase (n-C16:0), EC 2.3.1.51
   1-hexadecanoyl-sn-glycerol 3-phosphate + Palmitoyl-ACP (n-C16:0ACP) => Acyl carrier protein + 1,2-dihexadecanoyl-sn-glycerol 3-phosphate  (cytosol)
   Genes: WP_069411759.1 or WP_069413012.1 or WP_069415044.1 or WP_069416456.1

17. CDP-diacylglycerol synthetase (n-C16:0), EC 2.7.7.41
   CTP + H+ + 1,2-dihexadecanoyl-sn-glycerol 3-phosphate => CDP-1,2-dihexadecanoylglycerol + Diphosphate  (cytosol)
   Genes: WP_084293828.1

18. CDPPT160
   CDP-1,2-dihexadecanoylglycerol + Myo-Inositol => CMP + H+ + Phosphatidyl 1D myo inositol  (cytosol)
   Genes: WP_069416196.1

19. Phosphatidylglycerol synthase (n-C16:0), EC 2.7.8.5
   CDP-1,2-dihexadecanoylglycerol + Glycerol 3-phosphate => CMP + H+ + Phosphatidylglycerophosphate (dihexadecanoyl, n-C16:0)  (cytosol)
   Genes: WP_069416170.1 or WP_069416594.1

20. Phosphatidylglycerol phosphate phosphatase (n-C16:0), EC 3.1.3.27
   H2O + Phosphatidylglycerophosphate (dihexadecanoyl, n-C16:0) => Phosphatidylglycerol (dihexadecanoyl, n-C16:0) + Phosphate  (cytosol)

21. Phosphatidylserine syntase (n-C16:0), EC 2.7.8.8
   CDP-1,2-dihexadecanoylglycerol + L-Serine => CMP + H+ + Phosphatidylserine (dihexadecanoyl, n-C16:0)  (cytosol)
   Genes: WP_069414969.1

22. Phosphatidylserine decarboxylase (n-C16:0), EC 4.1.1.65
   H+ + Phosphatidylserine (dihexadecanoyl, n-C16:0) => CO2 + Phosphatidylethanolamine (dihexadecanoyl, n-C16:0)  (cytosol)
   Genes: WP_069414970.1

23. Phosphatidate phosphatase (n-C16:0), EC 3.1.3.4
   H2O + 1,2-dihexadecanoyl-sn-glycerol 3-phosphate => 1,2-Diacyl-sn-glycerol (dihexadecanoyl, n-C16:0) + Phosphate  (cytosol)
   Genes: WP_069414922.1

24. Diacylglycerol kinase (n-C16:0), EC 2.7.1.107
   1,2-Diacyl-sn-glycerol (dihexadecanoyl, n-C16:0) + ATP => ADP + H+ + 1,2-dihexadecanoyl-sn-glycerol 3-phosphate  (cytosol)
   Genes: WP_069415040.1 or WP_069415943.1

25. Glycerol-3-phosphate acyltransferase (C16:1), EC 2.3.1.15
   Glycerol 3-phosphate + Cis-hexadec-9-enoyl-[acyl-carrier protein] (n-C16:1) => 1-hexadec-9-enoyl-sn-glycerol 3-phosphate + Acyl carrier protein  (cytosol)

26. 1-hexadec-7-enoyl-sn-glycerol 3-phosphate O-acyltransferase (n-C16:1), EC 2.3.1.51
   1-hexadec-9-enoyl-sn-glycerol 3-phosphate + Cis-hexadec-9-enoyl-[acyl-carrier protein] (n-C16:1) => Acyl carrier protein + 1,2-dihexadec-9-enoyl-sn-glycerol 3-phosphate  (cytosol)
   Genes: WP_069411759.1 or WP_069415044.1

27. Phosphatidate phosphatase (n-C16:1)
   H2O + 1,2-dihexadec-9-enoyl-sn-glycerol 3-phosphate => 1,2-Diacyl-sn-glycerol (dihexadec-9-enoyl, n-C16:1) + Phosphate  (cytosol)

28. Diacylglycerol kinase (n-C16:1)
   1,2-Diacyl-sn-glycerol (dihexadec-9-enoyl, n-C16:1) + ATP => ADP + H+ + 1,2-dihexadec-9-enoyl-sn-glycerol 3-phosphate  (cytosol)
   Genes: WP_069415943.1

29. Glycerol-3-phosphate acyltransferase (C18:0), EC 2.3.1.15
   Glycerol 3-phosphate + Octadecanoyl-ACP (n-C18:0ACP) => 1-octadecanoyl-sn-glycerol 3-phosphate + Acyl carrier protein  (cytosol)

30. 1-octadecanoyl-sn-glycerol 3-phosphate O-acyltransferase (n-C18:0), EC 2.3.1.51
   1-octadecanoyl-sn-glycerol 3-phosphate + Octadecanoyl-ACP (n-C18:0ACP) => Acyl carrier protein + 1,2-dioctadecanoyl-sn-glycerol 3-phosphate  (cytosol)
   Genes: WP_069411759.1 or WP_069415044.1

31. CDP-diacylglycerol synthetase (n-C18:0), EC 2.7.7.41
   CTP + H+ + 1,2-dioctadecanoyl-sn-glycerol 3-phosphate => CDP-1,2-dioctadecanoylglycerol + Diphosphate  (cytosol)

32. Phosphatidylserine syntase (n-C18:0), EC 2.7.8.8
   CDP-1,2-dioctadecanoylglycerol + L-Serine => CMP + H+ + Phosphatidylserine (dioctadecanoyl, n-C18:0)  (cytosol)
   Genes: WP_069414969.1

33. Phosphatidylserine decarboxylase (n-C18:0), EC 4.1.1.65
   H+ + Phosphatidylserine (dioctadecanoyl, n-C18:0) => CO2 + Phosphatidylethanolamine (dioctadecanoyl, n-C18:0)  (cytosol)
   Genes: WP_069414970.1

34. Phosphatidate phosphatase (n-C18:0)
   H2O + 1,2-dioctadecanoyl-sn-glycerol 3-phosphate => 1,2-Diacyl-sn-glycerol (dioctadecanoyl, n-C18:0) + Phosphate  (cytosol)

35. Diacylglycerol kinase (n-C18:0)
   1,2-Diacyl-sn-glycerol (dioctadecanoyl, n-C18:0) + ATP => ADP + H+ + 1,2-dioctadecanoyl-sn-glycerol 3-phosphate  (cytosol)
   Genes: WP_069415943.1

36. Glycerol-3-phosphate acyltransferase (C18:1), EC 2.3.1.15
   Glycerol 3-phosphate + Cis-octadec-11-enoyl-[acyl-carrier protein] (n-C18:1) => 1-octadec-11-enoyl-sn-glycerol 3-phosphate + Acyl carrier protein  (cytosol)

37. 1-octadec-7-enoyl-sn-glycerol 3-phosphate O-acyltransferase (n-C18:1), EC 2.3.1.51
   1-octadec-11-enoyl-sn-glycerol 3-phosphate + Cis-octadec-11-enoyl-[acyl-carrier protein] (n-C18:1) => Acyl carrier protein + 1,2-dioctadec-11-enoyl-sn-glycerol 3-phosphate  (cytosol)
   Genes: WP_069411759.1 or WP_069415044.1

38. Phosphatidate phosphatase (n-C18:1)
   H2O + 1,2-dioctadec-11-enoyl-sn-glycerol 3-phosphate => 1,2-Diacyl-sn-glycerol (dioctadec-11-enoyl, n-C18:1) + Phosphate  (cytosol)

39. Diacylglycerol kinase (n-C18:1)
   1,2-Diacyl-sn-glycerol (dioctadec-11-enoyl, n-C18:1) + ATP => ADP + H+ + 1,2-dioctadec-11-enoyl-sn-glycerol 3-phosphate  (cytosol)
   Genes: WP_069415943.1

40. Glycerol-3-phosphate dehydrogenase (NAD), EC 1.1.1.94
   Glycerol 3-phosphate + NAD+ <=> Dihydroxyacetone phosphate + H+ + NADH  (cytosol)
   Genes: WP_069412841.1 or WP_069414646.1 or WP_069415851.1 or WP_084293810.1

41. Lysophospholipase L2 (2-acylglycerophosphotidate, n-C14:0), EC 3.1.1.5
   2-tetradecanoyl-sn-glycerol 3-phosphate + H2O => Glycerol 3-phosphate + 2 H+ + Tetradecanoate (n-C14:0)  (cytosol)

42. 2-acyl-glycerophospho-ethanolamine acyltransferase (n-C14:0)
   2-Acyl-sn-glycero-3-phosphoethanolamine (n-C14:0) + ATP + Tetradecanoate (n-C14:0) => AMP + Phosphatidylethanolamine (ditetradecanoyl, n-C14:0) + Diphosphate  (cytosol)
   Genes: WP_069412650.1

43. 2-acyl-glycerophospho-glycerol acyltransferase (n-C14:0)
   2-Acyl-sn-glycero-3-phosphoglycerol (n-C14:0) + ATP + Tetradecanoate (n-C14:0) => AMP + Phosphatidylglycerol (ditetradecanoyl, n-C14:0) + Diphosphate  (cytosol)
   Genes: WP_069412650.1

44. Lysophospholipase L2 (2-acylglycerophosphotidate, n-C14:1), EC 3.1.1.5
   2-tetradec-7-enoyl-sn-glycerol 3-phosphate + H2O => Glycerol 3-phosphate + 2 H+ + Tetradecenoate (n-C14:1)  (cytosol)

45. 2-acyl-glycerophospho-ethanolamine acyltransferase (n-C14:1)
   2-Acyl-sn-glycero-3-phosphoethanolamine (n-C14:1) + ATP + Tetradecenoate (n-C14:1) => AMP + Phosphatidylethanolamine (ditetradec-7-enoyl, n-C14:1) + Diphosphate  (cytosol)
   Genes: WP_069412650.1

46. 2-acyl-glycerophospho-glycerol acyltransferase (n-C14:1)
   2-Acyl-sn-glycero-3-phosphoglycerol (n-C14:1) + ATP + Tetradecenoate (n-C14:1) => AMP + Phosphatidylglycerol (ditetradec-7-enoyl, n-C14:1) + Diphosphate  (cytosol)
   Genes: WP_069412650.1

47. Lysophospholipase L2 (2-acylglycerophosphotidate, n-C16:1)
   2-hexadec-9-enoyl-sn-glycerol 3-phosphate + H2O => Glycerol 3-phosphate + 2 H+ + Hexadecenoate (n-C16:1)  (cytosol)

48. 2-acyl-glycerophospho-ethanolamine acyltransferase (n-C16:1)
   2-Acyl-sn-glycero-3-phosphoethanolamine (n-C16:1) + ATP + Hexadecenoate (n-C16:1) => AMP + Phosphatidylethanolamine (dihexadec-9enoyl, n-C16:1) + Diphosphate  (cytosol)
   Genes: WP_069412650.1

49. 2-acyl-glycerophospho-glycerol acyltransferase (n-C16:1)
   2-Acyl-sn-glycero-3-phosphoglycerol (n-C16:1) + ATP + Hexadecenoate (n-C16:1) => AMP + Phosphatidylglycerol (dihexadec-9-enoyl, n-C16:1) + Diphosphate  (cytosol)
   Genes: WP_069412650.1

50. Lysophospholipase L2 (2-acylglycerophosphotidate, n-C18:1)
   2-octadec-11-enoyl-sn-glycerol 3-phosphate + H2O => Glycerol 3-phosphate + 2 H+ + Octadecenoate (n-C18:1)  (cytosol)

51. 2-acyl-glycerophospho-ethanolamine acyltransferase (n-C18:1)
   2-Acyl-sn-glycero-3-phosphoethanolamine (n-C18:1) + ATP + Octadecenoate (n-C18:1) => AMP + Phosphatidylethanolamine (dioctadec-11-enoyl, n-C18:1) + Diphosphate  (cytosol)
   Genes: WP_069412650.1

52. 2-acyl-glycerophospho-glycerol acyltransferase (n-C18:1)
   2-Acyl-sn-glycero-3-phosphoglycerol (n-C18:1) + ATP + Octadecenoate (n-C18:1) => AMP + Phosphatidylglycerol (dioctadec-11-enoyl, n-C18:1) + Diphosphate  (cytosol)
   Genes: WP_069412650.1

53. Lysophospholipase L2 (2-acylglycerophosphoethanolamine, n-C16:0), EC 3.1.1.5
   2-Acyl-sn-glycero-3-phosphoethanolamine (n-C16:0) + H2O => Sn-Glycero-3-phosphoethanolamine + H+ + Hexadecanoate (n-C16:0)  (cytosol)
   Genes: WP_069415136.1

54. Glycerophosphodiester phosphodiesterase (Glycerophosphoethanolamine), EC 3.1.4.46
   Sn-Glycero-3-phosphoethanolamine + H2O => Ethanolamine + Glycerol 3-phosphate + H+  (cytosol)
   Genes: WP_069416956.1

55. 2-acyl-glycerophospho-ethanolamine acyltransferase (n-C16:0), EC 2.3.1.40
   2-Acyl-sn-glycero-3-phosphoethanolamine (n-C16:0) + ATP + Hexadecanoate (n-C16:0) => AMP + Phosphatidylethanolamine (dihexadecanoyl, n-C16:0) + Diphosphate  (cytosol)
   Genes: WP_069412650.1

56. Lysophospholipase L2 (2-acylglycerophosphoethanolamine, n-C18:0), EC 3.1.1.5
   2-Acyl-sn-glycero-3-phosphoethanolamine (n-C18:0) + H2O => Sn-Glycero-3-phosphoethanolamine + H+ + Octadecanoate (n-C18:0)  (cytosol)
   Genes: WP_069415136.1

57. 2-acyl-glycerophospho-ethanolamine acyltransferase (n-C18:0), EC 2.3.1.40
   2-Acyl-sn-glycero-3-phosphoethanolamine (n-C18:0) + ATP + Octadecanoate (n-C18:0) => AMP + Phosphatidylethanolamine (dioctadecanoyl, n-C18:0) + Diphosphate  (cytosol)
   Genes: WP_069412650.1

58. 2-acyl-glycerophospho-glycerol acyltransferase (n-C18:0)
   2-Acyl-sn-glycero-3-phosphoglycerol (n-C18:0) + ATP + Octadecanoate (n-C18:0) => AMP + Phosphatidylglycerol (dioctadecanoyl, n-C18:0) + Diphosphate  (cytosol)
   Genes: WP_069412650.1

59. Phospholipase A1 (phosphatidate, n-C12:0) (periplasm), EC 3.1.1.32
   H2O + 1,2-didodecanoyl-sn-glycerol 3-phosphate => 2-dodecanoyl-sn-glycerol 3-phosphate + Dodecanoate (n-C12:0)  (periplasm)

60. Phospholipase A1 (phosphatidate, n-C14:0) (periplasm), EC 3.1.1.32
   H2O + 1,2-ditetradecanoyl-sn-glycerol 3-phosphate => 2-tetradecanoyl-sn-glycerol 3-phosphate + Tetradecanoate (n-C14:0)  (periplasm)

61. Phospholipase A1 (phosphatidate, n-C14:1) (periplasm), EC 3.1.1.32
   H2O + 1,2-ditetradec-7-enoyl-sn-glycerol 3-phosphate => 2-tetradec-7-enoyl-sn-glycerol 3-phosphate + Tetradecenoate (n-C14:1)  (periplasm)

62. Phospholipase A1 (phosphatidate, n-C16:1) (periplasm)
   H2O + 1,2-dihexadec-9-enoyl-sn-glycerol 3-phosphate => 2-hexadec-9-enoyl-sn-glycerol 3-phosphate + Hexadecenoate (n-C16:1)  (periplasm)

63. Phospholipase A1 (phosphatidate, n-C18:1) (periplasm)
   H2O + 1,2-dioctadec-11-enoyl-sn-glycerol 3-phosphate => 2-octadec-11-enoyl-sn-glycerol 3-phosphate + Octadecenoate (n-C18:1)  (periplasm)

64. Phospholipase A1 (phosphatidylethanolamine, n-C12:0) (periplasm)
   H2O + Phosphatidylethanolamine (didodecanoyl, n-C12:0) => 2-Acyl-sn-glycero-3-phosphoethanolamine (n-C12:0) + Dodecanoate (n-C12:0) + H+  (periplasm)

65. Phospholipase A1 (phosphatidylethanolamine, n-C14:0) (periplasm)
   H2O + Phosphatidylethanolamine (ditetradecanoyl, n-C14:0) => 2-Acyl-sn-glycero-3-phosphoethanolamine (n-C14:0) + H+ + Tetradecanoate (n-C14:0)  (periplasm)

66. Phospholipase A1 (phosphatidylethanolamine, n-C14:1) (periplasm)
   H2O + Phosphatidylethanolamine (ditetradec-7-enoyl, n-C14:1) => 2-Acyl-sn-glycero-3-phosphoethanolamine (n-C14:1) + H+ + Tetradecenoate (n-C14:1)  (periplasm)

67. Phospholipase A1 (phosphatidylethanolamine, n-C16:0) (periplasm), EC 3.1.1.32
   H2O + Phosphatidylethanolamine (dihexadecanoyl, n-C16:0) => 2-Acyl-sn-glycero-3-phosphoethanolamine (n-C16:0) + H+ + Hexadecanoate (n-C16:0)  (periplasm)

68. Phospholipase A1 (phosphatidylethanolamine, n-C16:1) (periplasm)
   H2O + Phosphatidylethanolamine (dihexadec-9enoyl, n-C16:1) => 2-Acyl-sn-glycero-3-phosphoethanolamine (n-C16:1) + H+ + Hexadecenoate (n-C16:1)  (periplasm)

69. Phospholipase A1 (phosphatidylethanolamine, n-C18:0) (periplasm), EC 3.1.1.32
   H2O + Phosphatidylethanolamine (dioctadecanoyl, n-C18:0) => 2-Acyl-sn-glycero-3-phosphoethanolamine (n-C18:0) + H+ + Octadecanoate (n-C18:0)  (periplasm)

70. Phospholipase A1 (phosphatidylethanolamine, n-C18:1) (periplasm)
   H2O + Phosphatidylethanolamine (dioctadec-11-enoyl, n-C18:1) => 2-Acyl-sn-glycero-3-phosphoethanolamine (n-C18:1) + H+ + Octadecenoate (n-C18:1)  (periplasm)

71. Phospholipase A1 (phosphatidylglycerol, n-C12:0) (periplasm)
   H2O + Phosphatidylglycerol (didodecanoyl, n-C12:0) => 2-Acyl-sn-glycero-3-phosphoglycerol (n-C12:0) + Dodecanoate (n-C12:0) + H+  (periplasm)

72. Phospholipase A1 (phosphatidylglycerol, n-C14:0) (periplasm)
   H2O + Phosphatidylglycerol (ditetradecanoyl, n-C14:0) => 2-Acyl-sn-glycero-3-phosphoglycerol (n-C14:0) + H+ + Tetradecanoate (n-C14:0)  (periplasm)

73. Phospholipase A1 (phosphatidylglycerol, n-C14:1) (periplasm)
   H2O + Phosphatidylglycerol (ditetradec-7-enoyl, n-C14:1) => 2-Acyl-sn-glycero-3-phosphoglycerol (n-C14:1) + H+ + Tetradecenoate (n-C14:1)  (periplasm)

74. Phospholipase A1 (phosphatidylglycerol, n-C16:1) (periplasm)
   H2O + Phosphatidylglycerol (dihexadec-9-enoyl, n-C16:1) => 2-Acyl-sn-glycero-3-phosphoglycerol (n-C16:1) + H+ + Hexadecenoate (n-C16:1)  (periplasm)

75. Phospholipase A1 (phosphatidylglycerol, n-C18:0) (periplasm)
   H2O + Phosphatidylglycerol (dioctadecanoyl, n-C18:0) => 2-Acyl-sn-glycero-3-phosphoglycerol (n-C18:0) + H+ + Octadecanoate (n-C18:0)  (periplasm)

76. Phospholipase A1 (phosphatidylglycerol, n-C18:1) (periplasm)
   H2O + Phosphatidylglycerol (dioctadec-11-enoyl, n-C18:1) => 2-Acyl-sn-glycero-3-phosphoglycerol (n-C18:1) + H+ + Octadecenoate (n-C18:1)  (periplasm)

77. CDP-Diacylglycerol pyrophostatase (C16:0, C19:0)
   H2O + Cdp diacylglycerol (C16:0, C19:0) => CMP + 2 H+ + 1,2-sn-glycerol 3-phosphate  (cytosol)

78. CDP-diacylglycerol synthetase (C16:0, C19:0)
   CTP + H+ + 1,2-sn-glycerol 3-phosphate => Diphosphate + Cdp diacylglycerol (C16:0, C19:0)  (cytosol)
   Genes: WP_084293828.1

79. CDAPPA190
   H2O + Cdp diacylglycerol (C19:0, C19:0) => CMP + 2 H+ + 1,2-sn-glycerol 3-phosphate  (cytosol)

80. DASYN190190
   CTP + H+ + 1,2-sn-glycerol 3-phosphate => Diphosphate + Cdp diacylglycerol (C19:0, C19:0)  (cytosol)
   Genes: WP_084293828.1

81. Cardiolipin hydrolase (periplasm, n-C16:0)
   Cardiolipin (tetrahexadecanoyl, n-C16:0) + H2O => H+ + 1,2-dihexadecanoyl-sn-glycerol 3-phosphate + Phosphatidylglycerol (dihexadecanoyl, n-C16:0)  (periplasm)

82. Phosphatidate phosphatase (periplasmic, n-C16:0), EC 3.1.3.4
   H2O + 1,2-dihexadecanoyl-sn-glycerol 3-phosphate => 1,2-Diacyl-sn-glycerol (dihexadecanoyl, n-C16:0) + Phosphate  (periplasm)

83. Cardiolipin synthase (periplasmic, n-C16:0)
   2 Phosphatidylglycerol (dihexadecanoyl, n-C16:0) <=> Cardiolipin (tetrahexadecanoyl, n-C16:0) + Glycerol  (periplasm)
   Genes: WP_069416424.1

Subsystem: Glycerophospholipid metabolism